# Vancomycin resistance - Nitrospina watsonii
KEGG pathway nwt01502
Organism: Nitrospina watsonii (Prokaryotes > Bacteria > Nitrospinota > Nitrospina)
The steps and any description are KEGG's general ones. This genome's genes are matched to them by orthology.
Class: Human Diseases > Drug resistance: antimicrobial

Genes:
  ddlB (NSPWAT_0833): D-alanine--D-alanine ligase B [K01921; EC 6.3.2.4]
  NSPWAT_1747: putative D-alanine--D-alanine ligase [K01921; EC 6.3.2.4]
  alr (NSPWAT_1296): Alanine racemase [K01775; EC 5.1.1.1]
  murF (NSPWAT_0840): UDP-N-acetylmuramoyl-tripeptide--D-alanyl-D-alanine ligase [K01929; EC 6.3.2.10]
  mraY (NSPWAT_0839): phospho-N-acetylmuramoyl-pentapeptide-transferase [K01000; EC 2.7.8.13]
  murG (NSPWAT_0836): UDP-N-acetylglucosamine--N-acetylmuramyl-(pentapeptide) pyrophosphoryl-undecaprenol N-acetylglucosamine transferase [K02563; EC 2.4.1.227]
